Alanine and Aspartate Metabolism in Actinospica robiniae DSM 44927
Subsystem of EMBL GEMs Actinospica robiniae DSM 44927, a genome-scale metabolic model of Actinospica robiniae DSM 44927. It holds 8 reactions and 10 genes.
The model file names no subsystems; reactions are grouped by the subsystem or pathway that their identifiers have in BiGG, VMH, KEGG or MetaCyc, so a group may be only a fragment of its pathway.

- L-Alanine <=> D-Alanine in the cytosol. Alanine racemase (EC 5.1.1.1), encoded by WP_051451230.1.
- D-Alanine + FAD + H2O => FADH2 + Ammonium + Pyruvate in the cytosol. D-Amino acid dehydrogenase (EC 1.4.99.1), encoded by WP_034268089.1.
- 2-Oxoglutarate + L-Alanine <=> L-Glutamate + Pyruvate in the cytosol. L-alanine transaminase (EC 2.6.1.2), encoded by WP_034263131.1 or WP_034265290.1.
- 2-Oxoglutarate + L-Aspartate <=> L-Glutamate + Oxaloacetate in the cytosol. Aspartate transaminase (EC 2.6.1.1), encoded by WP_034263131.1 or WP_034265290.1 or WP_034268632.1 or WP_051452141.1.
- L-Asparagine + H2O => L-Aspartate + Ammonium in the periplasm. L-asparaginase (EC 3.5.1.38), encoded by WP_034261310.1.
- L-Asparagine + H2O => L-Aspartate + Ammonium in the cytosol. L-asparaginase (EC 3.5.1.38), encoded by WP_034261310.1 or WP_034278428.1.
- L-Aspartate + ATP + L-Glutamine + H2O => AMP + L-Asparagine + L-Glutamate + H+ + Diphosphate in the cytosol. Asparagine synthase (glutamine-hydrolysing) (EC 6.3.5.4), encoded by WP_034261066.1.
- L-Aspartate + H2O + O2 => Hydrogen peroxide + Ammonium + Oxaloacetate in the cytosol. L-aspartate oxidase (EC 1.4.3.2), encoded by WP_034275148.1.